# Vancomycin resistance - Dictyoglomus turgidum
KEGG pathway dtu01502
Organism: Dictyoglomus turgidum (Prokaryotes > Bacteria > Dictyoglomota > Dictyoglomus)
The steps and any description are KEGG's general ones. This genome's genes are matched to them by orthology.
Only part of this genome's gene assignments is listed here.
Class: Human Diseases > Drug resistance: antimicrobial

Vancomycin (VCM) is a glycopeptide antibiotic agent that inhibits the synthesis of peptidolgycan in the production of bacterial cell walls. It is active in most Gram-positive bacteria and acts by binding to the D-Ala-D-Ala C-terminus of pentapeptide, thus blocking the addition of subunits to the peptidoglycan backbone. The resistance to VCM was first described among enterococci in the late 1980s in Europe. Subsequently, vancomycin-resistant enteococci (VRE) have been observed in many countries. The genes encoding resistance are carried on plasmids that can tranfer themselves from cell to cell and on tranponsons that can jump from plamids to the chromosome. Up to now, at least six resistance operon types are characterized, namely VanA, VanB, VanC, VanD, VanE and VanG. The VanA and VanB operons are detected on plasmids or in the chromosome, whereas the rest are found in the chromosome. In addition, Streptomyces, which is non-pathogenic, non-glycopeptide-producing actinomycete, also shows high-level resistance to VCM. In Streptomyces, novel genes (vanK and vanJ) are characterized with no counterparts found in the resistance clusters of pathogenic bacteria. The expression of vancomycin resistance pathway is induced by the VanS-VanR two component system, and D-Ala-D-Lac or D-Ala-D-Ser dipsipeptides are formed in place of D-Ala-D-Ala dipeptide. Thus, VCM cannot bind to pentadepsipeptide[D-Lac] or pentadepsipeptide[D-Ser]. The D-Ala-D-Lac variation shows high levels of resistance to VCM, especially in VanA type, wheras the D-Ala-D-Ser variation shows low levels of resistance. The modified pepidoglycan can interact with cross-linking enzymes (PBPs), thus cell wall is successfully formed.

Genes
- Dtur_1250: phospho-N-acetylmuramoyl-pentapeptide-transferase [K01000; EC 2.7.8.13]
- Dtur_1498: alanine racemase [K01775; EC 5.1.1.1]
- Dtur_0952: D-alanine-D-alanine ligase [K01921; EC 6.3.2.4]
- Dtur_1251: UDP-N-acetylmuramoyl-tripeptide--D-alanyl-D-alanine ligase [K01929; EC 6.3.2.10]
- Dtur_1247: UDP-N-acetylglucosamine--N-acetylmuramyl-(pentapeptide) pyrophosphoryl-undecaprenol N-acetylglucosamine transferase [K02563; EC 2.4.1.227]
